# Photosynthesis > photophosphorylation > photosystem II > repair and reassembly cycle > assembly factor (HHL1)

Organism: Allium sativum
Source: MapMan bin assignment (PLAZA 5.0)

Genes assigned to this bin (1):
- Asa8G04368

Identifier: 1.1.1.4.6
Parent bin: Photosynthesis > photophosphorylation > photosystem II > repair and reassembly cycle
